One subsystem of EMBL GEMs Mariniphaga anaerophila DSM 26910, a genome-scale metabolic model of Mariniphaga anaerophila DSM 26910: 24 reactions and 16 genes.
The model file names no subsystems; reactions are grouped by the subsystem or pathway that their identifiers have in BiGG, VMH, KEGG or MetaCyc, so a group may be only a fragment of its pathway.

1. Calcium / sodium antiporter (1:1)
   Calcium [cytosol] + Sodium [periplasm] ⇌ Sodium [cytosol] + Calcium [periplasm]
   Genes: WP_073002678.1

2. Chloride transport out via proton antiport (2:1) (periplasm)
   H+ [cytosol] + 2 Chloride [periplasm] → 2 Chloride [cytosol] + H+ [periplasm]
   Genes: WP_072999506.1

3. Copper transport in via permease (no H+)
   Cu2+ [periplasm] → Cu2+ [cytosol]
   Genes: WP_072998179.1

4. Iron (II) transport via ABC system (periplasm)
   ATP [cytosol] + H2O [cytosol] + Fe2+ [periplasm] → ADP [cytosol] + Fe2+ [cytosol] + H+ [cytosol] + Phosphate [cytosol]
   Genes: WP_073000772.1

5. Iron (+2) transport in via permease (no H+)
   Fe2+ [periplasm] → Fe2+ [cytosol]
   Genes: WP_072998179.1

6. Fe-enterobactin transport via ABC system (periplasm), EC 3.6.3.34
   ATP [cytosol] + H2O [cytosol] + Fe-enterobactin [periplasm] → ADP [cytosol] + Fe-enterobactin [cytosol] + H+ [cytosol] + Phosphate [cytosol]

7. Fe-enterobactin reduction (Fe(III)-unloading)
   FADH2 + 2 Fe-enterobactin → 2 Enterochelin + FAD + 2 Fe2+ + 2 H+  (cytosol)

8. Enterochelin transport (secretion periplasm)
   Enterochelin [periplasm] + H+ [periplasm] → H+ [cytosol] + Enterochelin [extracellular space]
   Genes: WP_073000458.1 or WP_083570862.1

9. Magnesium (Mg+2) ABC transporter (ubtake, periplasm), EC 3.6.3.2
   ATP [cytosol] + H2O [cytosol] + Magnesium [periplasm] → ADP [cytosol] + H+ [cytosol] + Magnesium [cytosol] + Phosphate [cytosol]
   Genes: WP_073003479.1 or WP_083570570.1

10. Sodium transport out via proton antiport (cytoplasm to periplasm)
   Sodium [cytosol] + H+ [periplasm] → H+ [cytosol] + Sodium [periplasm]
   Genes: WP_073000883.1

11. Ammonia reversible transport (periplasm)
   Ammonium [periplasm] ⇌ Ammonium [cytosol]
   Genes: WP_073001197.1 (can also be spontaneous)

12. Nickle (Ni+2) transport out via proton antiport (periplasm)
   Nickel [cytosol] + H+ [periplasm] → H+ [cytosol] + Nickel [periplasm]
   Genes: WP_073001453.1 or WP_083570714.1

13. Nitrate transport in via nitrite antiport (periplasm)
   Nitrite [cytosol] + Nitrate [periplasm] → Nitrate [cytosol] + Nitrite [periplasm]

14. Sulfate transport in via proton symport (periplasm to cytoplasm)
   H+ [periplasm] + Sulfate [periplasm] → H+ [cytosol] + Sulfate [cytosol]

15. Cadmium (Cd+2) transport out via proton antiport (periplasm)
   Cadmium [cytosol] + H+ [periplasm] → H+ [cytosol] + Cadmium [periplasm]
   Genes: WP_073001453.1 or WP_083570714.1

16. Cadmium (+2) transport in via permease (no H+)
   Cadmium [periplasm] → Cadmium [cytosol]
   Genes: WP_072998179.1

17. Cobalt (Co+2) transport out via proton antiport (periplasm)
   Co2+ [cytosol] + H+ [periplasm] → H+ [cytosol] + Co2+ [periplasm]
   Genes: WP_073001453.1 or WP_083570714.1

18. Cobalt transport in via permease (no H+)
   Co2+ [periplasm] → Co2+ [cytosol]
   Genes: WP_072998179.1

19. Potassium transport in via proton symport (periplasm)
   H+ [periplasm] + Potassium [periplasm] → H+ [cytosol] + Potassium [cytosol]
   Genes: WP_072999864.1 or (WP_072999864.1 and WP_083570608.1)

20. Potassium transport out via proton antiport (periplasm)
   Potassium [cytosol] + H+ [periplasm] → H+ [cytosol] + Potassium [periplasm]
   Genes: WP_073001565.1 or WP_073002705.1

21. Manganese (Mn+2) transport out via proton antiport (periplasm)
   Mn2+ [cytosol] + H+ [periplasm] → H+ [cytosol] + Mn2+ [periplasm]
   Genes: WP_073001453.1 or WP_083570714.1

22. Manganese transport in via permease (no H+)
   Mn2+ [periplasm] → Mn2+ [cytosol]
   Genes: WP_072998179.1

23. Zinc (Zn+2) transport out via proton antiport (periplasm)
   Zinc [cytosol] + H+ [periplasm] → H+ [cytosol] + Zinc [periplasm]
   Genes: WP_073001453.1 or WP_083570714.1

24. Zinc transport in via permease (no H+)
   Zinc [periplasm] → Zinc [cytosol]
   Genes: WP_072998179.1

Subsystem: Inorganic Ion Transport and Metabolism